Fatty acid beta-oxidation in Parapedobacter indicus

Class: Lipid metabolism. Proteins placed by automatic annotation (unreviewed entries).

Member: 3-hydroxyacyl-CoA dehydrogenase (EC 1.1.1.35). Genes: SAMN05444682_107133 (A0A1I3N9A3)
  a (3S)-3-hydroxyacyl-CoA + NAD(+) = a 3-oxoacyl-CoA + NADH + H(+) [RHEA:22432]
